EMBL GEMs Pseudoalteromonas luteoviolacea S4054249, a genome-scale metabolic model of Pseudoalteromonas luteoviolacea S4054249: subsystems with one or two reactions
The model file names no subsystems; reactions are grouped by the subsystem or pathway that their identifiers have in BiGG, VMH, KEGG or MetaCyc, so a group may be only a fragment of its pathway.

- CoA + 3-Oxoadipyl-CoA → Acetyl-CoA + Succinyl-CoA in the cytosol. 3-oxoadipyl-CoA thiolase (EC 2.3.1.174), no gene assigned.
Subsystem: Benzoate degradation

- 4-Aminobutanal + H2O + NADP+ → 4-Aminobutanoate + 2 H+ + NADPH in the cytosol. 4-Aminobutyraldehyde:NAD+ oxidoreductase (EC 1.2.1.3), encoded by WP_046354432.1.
Subsystem: Urea cycle and metabolism of amino groups

- 5-amino-1-(5-phospho-D-ribosyl)imidazole + H2O → 4-Amino-5-hydroxymethyl-2-methylpyrimidine + Glycolaldehyde + 0.5 O2 + Phosphate in the cytosol. 4 amino 5 hydroxymethyl 2 methylpyrimidine synthetase, no gene assigned.
Subsystem: Coenzymes and prosthetic groups

- 5-amino-1-(5-phospho-D-ribosyl)imidazole + CO2 ⇌ 5-amino-1-(5-phospho-D-ribosyl)imidazole-4-carboxylate + H+ in the cytosol. Phosphoribosylaminoimidazole carboxylase (EC 4.1.1.21), encoded by WP_039610090.1 and WP_046355081.1.
Subsystem: IMP Biosynthesis

- D-Glyceraldehyde + H+ + NADPH → Glycerol + NADP+ in the cytosol. Alcohol dehydrogenase  glycerol  NADP (EC 1.1.1.72), encoded by WP_046356694.1.
- D-Glyceraldehyde + H2O + NAD+ → (R)-Glycerate + 2 H+ + NADH in the cytosol. D-Glyceraldehyde dehydrogenase (EC 1.2.1.3), encoded by WP_046354432.1.
Subsystem: Glycerolipid metabolism

- Allantoin [extracellular space] + H+ [extracellular space] ⇌ Allantoin [cytosol] + H+ [cytosol]. Allantoin transport in via proton symport, no gene assigned.
Subsystem: Purine metabolism

- Chorismate + Ammonium → Anthranilate + H+ + H2O + Pyruvate in the cytosol. Anthranilate synthase 2 (EC 4.1.3.27), encoded by WP_046358631.1 and WP_046358632.1.
Subsystem: Phenylalanine, tyrosine and tryptophan biosynthesis

- CoA + 4 H+ + O-Succinylbenzoyl-CoA ⇌ Succinyl-CoA + Benzoyl-CoA in the cytosol. Benzoylsuccinyl-CoA thiolase, no gene assigned.
- 4 H+ + Succinyl-CoA + Benzoate ⇌ Succinate + Benzoyl-CoA in the cytosol. Succinyl:benzoate CoA transferase, no gene assigned.
Subsystem: Aromatic Compound degradation

- D-Alanine + H2O + O2 → Hydrogen peroxide + Ammonium + Pyruvate in the cytosol. D amino acid oxidase (EC 1.4.3.3), encoded by WP_046356150.1.
Subsystem: Other Amino Acid Metabolism

- DCMP + H+ + H2O ⇌ DUMP + Ammonium in the cytosol. DCMP deaminase (EC 3.5.4.12), encoded by WP_039609746.1.
Subsystem: Pyrimidine metabolism

- GTP + 3 H2O → Formate + 2 H+ + Diphosphate + 2 5 Diamino 6 hydroxy 4 5 phosphoribosylamino pyrimidine in the cytosol. GTP cyclohydrolase II, encoded by WP_046354139.1 or WP_046356679.1.
- H+ + H2O + 2 5 Diamino 6 hydroxy 4 5 phosphoribosylamino pyrimidine → 5-Amino-6-(5'-phosphoribosylamino)uracil + Ammonium in the cytosol. Diaminohydroxyphosphoribosylaminopyrimidine deaminase, encoded by WP_046356681.1.
Subsystem: Riboflavin metabolism

- H+ + NADH + 6,7-Dihydrobiopterin → NAD+ + Tetrahydrobiopterin in the cytosol. 6,7-dihydropteridine reductase (EC 1.5.1.34), no gene assigned.
Subsystem: Tetrahydrobiopterin

- H2O + 2-Methylprop-2-enoyl-CoA → (S)-3-Hydroxyisobutyryl-CoA in the cytosol. 3-hydroxyacyl-CoA dehydratase (3-hydroxyisobutyryl-CoA) (mitochondria) (EC 4.2.1.17), no gene assigned.
Subsystem: Valine, leucine and isoleucine degradation

- 124 H2O + Celluose (n=500 repeating units, beta-1,4 glc) → 125 Cellulose (n=4 repeating units) in the extracellular space. Endoglucanase (beta-1,4 glc) (extracellular), encoded by WP_046358641.1.
Subsystem: Cellulose Metabolism

- 2 Fe3+ [extracellular space] + Ubiquinol [cytosol] → 2 Fe2+ [extracellular space] + 2 H+ [extracellular space] + Ubiquinone [cytosol]. Quinon:iron(III) oxidoreductase, no gene assigned.
Subsystem: Energy Metabolism

- 2 Flavodoxin semi oxidized + NADPH → 2 Flavodoxin reduced + H+ + NADP+ in the cytosol. Flavodoxin reductase (NADPH), encoded by (WP_046354070.1 and WP_046354387.1) or (WP_046354070.1 and WP_046356270.1).
Subsystem: Iron uptake and metabolism

- Fumarate + Menaquinol 6 → Succinate + Menaquinone 6 in the cytosol. FRD5 (EC 1.3.99.1), no gene assigned.
- NAD+ + Dihydrolipoamide → H+ + NADH + Lipoamide in the cytosol. Pyruvate dehydrogenase (dihydrolipoamide dehydrogenase) reversible (EC 1.8.1.4), encoded by WP_046356795.1.
Subsystem: TCA cycle

- 4-Aminobutanoate [cytosol] + L-Glutamate [extracellular space] ⇌ L-Glutamate [cytosol] + 4-Aminobutanoate [extracellular space]. 4-aminobutyrate/glutamate antiport, no gene assigned.
Subsystem: Putative Transporters

- 2 Reduced glutathione + Hydrogen peroxide → Oxidized glutathione + 2 H2O in the cytosol. Glutathione peridoxase (EC 1.11.1.9), encoded by WP_046355678.1 or WP_080928393.1.
- Reduced glutathione + H2O → Cys-Gly + L-Glutamate in the cytosol. Glutathione hydralase (periplasmic) (EC 3.4.19, 3.4.19.13), no gene assigned.
Subsystem: Glutathione metabolism

- Hydroxymethylglutaryl CoA → Acetoacetate + Acetyl-CoA in the cytosol. Hydroxymethylglutaryl-CoA lyase (EC 4.1.3.4), encoded by WP_046357789.1.
Subsystem: Terpenoid backbone biosynthesis

- Isocitrate + NAD+ ⇌ 2-Oxoglutarate + CO2 + NADH in the cytosol. Isocitrate dehydrogenase (NAD) (EC 1.1.1.41), encoded by WP_046355981.1.
Subsystem: Citrate cycle (TCA cycle)

- Myo-Inositol + NAD+ → H+ + NADH + 2-Inosose in the cytosol. Inositol 2-dehydrogenase (EC 1.1.1.18), encoded by WP_046355710.1.
- Acetoacetate + Succinyl-CoA → Acetoacetyl-CoA + Succinate in the cytosol. 3-oxoacid CoA-transferase (Succinyl-CoA: acetoacetate) (EC 2.8.3.5), encoded by WP_046357787.1 or WP_046357788.1 or (WP_046357787.1 and WP_046357788.1).
Subsystem: Central Metabolism

- Potassium [cytosol] + H+ [extracellular space] → H+ [cytosol] + Potassium [extracellular space]. Potassium transport out via proton antiport, encoded by WP_023397675.1 or WP_036975084.1 or WP_046356585.1 or WP_046356586.1 or WP_046356587.1.
- Nitrite [cytosol] → Nitrite [extracellular space]. Nitrite transport, extracellular, no gene assigned.
Subsystem: Channel-type facilitator

- 14 H2O + Laminarin (n=30 repeat units, beta -1,3 glc) → 15 Laminaribiose in the extracellular space. Laminarinase (extracellular), encoded by WP_063881470.1.
Subsystem: Laminarine Metabolism

- H2O + Maltose → 2 D-Glucose in the cytosol. Alpha glucosidase (EC 3.2.1.20), encoded by WP_046358163.1.
- H2O + Trehalose → 2 D-Glucose in the extracellular space. Alpha,alpha-trehalase (EC 3.2.1.28), encoded by WP_046358015.1.
Subsystem: Starch and sucrose metabolism

- GTP + H+ + D-Mannose 1-phosphate → GDP-D-mannose + Diphosphate in the cytosol. Mannose 1 phosphate guanylyltransferase (EC 2.7.7.13), encoded by WP_046356630.1 or WP_046357557.1.
Subsystem: Fructose and mannose metabolism

- 2-C-methyl-D-erythritol 2,4-cyclodiphosphate + H+ → 1-hydroxy-2-methyl-2-(E)-butenyl 4-diphosphate + H2O in the cytosol. 2C-methyl-D-erythritol 2,4 cyclodiphosphate dehydratase, encoded by WP_039611838.1.
Subsystem: Polyprenyl Metabolism

- CoA + NAD+ + Propanal ⇌ H+ + NADH + Propanoyl-CoA in the cytosol. Methylmalonate-semialdehyde dehydrogenase (propanol) (EC 1.2.1.87), no gene assigned.
Subsystem: 1 2 Propanediol Catabolism

- CoA + NAD+ + (S)-Methylmalonate semialdehyde → CO2 + NADH + Propanoyl-CoA in the cytosol. (S)-Methylmalonate semialdehyde:NAD+ oxidoreductase (CoA-propanoylating) (EC 1.2.1.27), encoded by WP_046357795.1.
Subsystem: Propanoate metabolism

- NADP+ + 2 Mycothiol (reduced) ⇌ H+ + NADPH + Mycothiol (oxidized - dimer) in the cytosol. MYCTR, encoded by WP_046356795.1.
- Oxidized glutathione + 2 Mycothiol (reduced) ⇌ 2 Reduced glutathione + Mycothiol (oxidized - dimer) in the cytosol. MYCTR2, encoded by WP_046356795.1.
Subsystem: Redox Metabolism

- H+ + NADPH + Menaquinone 6 → NADP+ + Menaquinol 6 in the cytosol. NADPHQR, encoded by WP_046354032.1.
Subsystem: Respiratory chain

- H+ + Ammonia ⇌ Ammonium in the cytosol. Ammomnium proton dissociation, spontaneous (no gene).
Subsystem: Other

- ATP + H2O → ADP + H+ + Phosphate in the cytosol. Nucleoside-triphosphatase (ATP) (EC 3.6.4.9), encoded by WP_046354796.1 or WP_046357979.1 or WP_046358068.1 or WP_046358320.1.
- ATP + H2O → ADP + H+ + Phosphate in the cytosol. ATP maintenance requirement (EC 3.6.1.15, 3.6.1.3, 3.6.1.5), spontaneous (no gene).
Subsystem: Biomass and maintenance functions

- Nitrate + Reduced thioredoxin → H2O + Nitrite + Oxidized thioredoxin in the cytosol. NTRARz, encoded by WP_023398641.1.
Subsystem: Nitrite metabolism

- DTDP-L-rhamnose + Undecaprenyl diphospho N-acetyl-glucosamine → DTDP + H+ + Rhamanosyl-N-acetylglucosamyl-undecaprenyl diphosphate in the cytosol. Rhamnosyltransferase (LPS O16 antigen biosynthesis), encoded by WP_046355691.1.
Subsystem: Arabinogalactan biosynthesis

- H+ + Pyruvate + Lipoamide → CO2 + S-Acetyldihydrolipoamide in the cytosol. Pyruvate dehydrogenase (lipoamide) (EC 1.2.4.1), no gene assigned.
- CoA + S-Acetyldihydrolipoamide ⇌ Acetyl-CoA + Dihydrolipoamide in the cytosol. Pyruvate dehydrogenase (dihydrolipoamide) reversible (EC 2.3.1.12), no gene assigned.
Subsystem: Gluconeogenesis

- O2 + L-Phenylalanine + Tetrahydrobiopterin → H2O + L-Tyrosine + 6,7-Dihydrobiopterin in the cytosol. L-Phenylalanine,tetrahydrobiopterin:oxygen oxidoreductase (4-hydroxylating) Phenylalanine, tyrosine and tryptophan biosynthesis EC:1.14.16.1, encoded by WP_046356548.1.
Subsystem: Homogentisate Pathway

- ATP + Diphosphate → ADP + Inorganic triphosphate in the cytosol. Polyphosphate kinase, encoded by WP_046355644.1 or WP_046358115.1.
- ATP + Phosphate → ADP + Diphosphate in the cytosol. Polyphosphate kinase, encoded by WP_046355644.1 or WP_046358115.1.
Subsystem: Respiration

- O2 + Pyridoxine → Hydrogen peroxide + Pyridoxal in the cytosol. Pyridoxine oxidase (EC 1.4.3.5), encoded by WP_046354226.1.
Subsystem: Vitamin B6 metabolism

- 2 Hydrogen peroxide + Pyridoxamine → 2 H2O + Ammonium + 0.5 O2 + Pyridoxal in the cytosol. Pyridoxal oxidase (EC 1.4.3.5), encoded by WP_046354226.1.
Subsystem: Pyridoxine Metabolism

- L-Serine → H+ + Pyruvate + Ammonia in the cytosol. SER AL (EC 4.3.1.19), encoded by WP_046358362.1.
Subsystem: Glycine, serine and threonine metabolism

- H+ + NADPH + Succinyl-CoA ⇌ CoA + NADP+ + Succinic semialdehyde in the cytosol. Succinyl-coA reductase (NADPH) (EC 1.2.1.76), encoded by WP_046357977.1.
Subsystem: Oxidoreduction of electron transfer metabolites

- ATP [cytosol] + H2O [cytosol] + Sucrose [extracellular space] → ADP [cytosol] + H+ [cytosol] + Phosphate [cytosol] + Sucrose [cytosol]. Sucrose transport in via ABC transport, no gene assigned.
Subsystem: SUC transport

- 4 H+ + 3 NADPH + Sulfite → 3 H2O + Hydrogen sulfide + 3 NADP+ in the cytosol. Sulfite reductase  NADPH2 (EC 1.8.1.2), encoded by WP_046357241.1.
Subsystem: Phosphate and sulfur

- Hydrogen peroxide + Reduced thioredoxin → 2 H2O + Oxidized thioredoxin in the cytosol. Hydrogen peroxide reductase (thioredoxin) (EC 1.11.1.16), encoded by WP_039611268.1 and WP_046354770.1.
Subsystem: Cofactor and Prosthetic Group Metabolism

- H2O + Thiamin → 4-Amino-5-hydroxymethyl-2-methylpyrimidine + 4-Methyl-5-(2-hydroxyethyl)-thiazole + H+ in the cytosol. Thiaminase (EC 3.5.99.2), no gene assigned.
Subsystem: Thiamine metabolism

- 2-Oxoglutarate + L-Tryptophan ⇌ L-Glutamate + Indolepyruvate in the cytosol. Tryptophan transaminase (EC 2.6.1.27), encoded by WP_046355762.1 or WP_046357322.1.
Subsystem: Tryptophan metabolism

- 2 H+ + H2O + Urea → CO2 + 2 Ammonium in the cytosol. Urease (EC 3.5.1.5), no gene assigned.
Subsystem: UREA CYCLE